Secondary metabolism > phenolics > flavonoid biosynthesis > flavonol glycosides > flavonol-3-O-rhamnosyltransferase
Punica granatum, MapMan bin assignment (PLAZA 5.0)

Identifier: 9.2.2.7.2
Parent bin: Secondary metabolism > phenolics > flavonoid biosynthesis > flavonol glycosides

Genes assigned to this bin (6):
PGR031G3017, PGR042G1775, PGR142G1879, PGR142G2647, PGR142G3809, PGR142G3864
